Organism: Marchantia polymorpha
Source: MapMan bin assignment (PLAZA 5.0)

Genes assigned to this bin (1):
- Mapoly0025s0099

MapMan bin: RNA biosynthesis > RNA polymerase III-dependent transcription > TATA-box-binding protein (TBP)
Identifier: 15.4.1
Parent bin: RNA biosynthesis > RNA polymerase III-dependent transcription
